L-homocysteine biosynthesis in Streptomyces roseus

Class: Amino-acid biosynthesis. Proteins placed by automatic annotation (unreviewed entries).

Sub-pathway: L-homocysteine from S-adenosyl-L-homocysteine
Step 1 of 1: adenosylhomocysteinase (EC 3.13.2.1). Genes: ahcY (ACS04_10235, A0A0J6XT25)
  S-adenosyl-L-homocysteine + H2O = L-homocysteine + adenosine [RHEA:21708]
